One subsystem of Path2Models BMID000000142190, a genome-scale metabolic model of Mycosphaerella graminicola (strain CBS 115943 / IPO323): 13 reactions and 21 genes.
The model assigns no subsystems; reactions are grouped by the KEGG pathway of their KEGG reaction, so a group may be only a fragment of its pathway. Arrows are two-way because the pipeline did not curate directions.

1. R05982_c, EC 3.2.1.113
   4 H2O + MNXM6479 <-> 4 D-mannopyranose + MNXM9328  (intracellular)
   Genes: AMN8 or MgAMN9 or MgAMN5 or MgAMN3 or MgAMN10 or MgAMN4

2. alpha 1,2-mannosyloligosaccharide alpha-D-mannohydrolase, EC 3.2.1.113
   H2O + MNXM6479 <-> D-mannopyranose + MNXM7899  (intracellular)
   Genes: AMN8 or MgAMN9 or MgAMN5 or MgAMN3 or MgAMN10 or MgAMN4

3. MNXR60861_i, EC 2.4.1.232
   MNXM13328 + GDP(2-) <-> MNXM7899 + GDP-alpha-D-mannose  (intracellular)
   Genes: MYCGRDRAFT_70208

4. glycosyl transferase family 1 protein, EC 2.4.1.131
   GDP-alpha-D-mannose + MNXM9326 <-> GDP(2-) + (alpha-D-Mannosyl)4-beta-D-mannosyl-diacetylchitobiosyldiphosphodolichol  (intracellular)
   Genes: ALG

5. R06258_c, EC 2.4.1.258
   Dolichyl phosphate + MNXM9262 <-> Dolichyl phosphate D-mannose + (alpha-D-Mannosyl)4-beta-D-mannosyl-diacetylchitobiosyldiphosphodolichol  (intracellular)
   Genes: MYCGRDRAFT_48084

6. MNXR36298_i, EC 2.4.1.260
   Dolichyl phosphate + MNXM9273 <-> Dolichyl phosphate D-mannose + MNXM9265  (intracellular)
   Genes: MYCGRDRAFT_109480

7. R06261_c, EC 2.4.1.261
   Dolichyl phosphate D-mannose + MNXM9273 <-> (alpha-D-Mannosyl)8-beta-D-mannosyl-diacetylchitobiosyldiphosphodolichol + Dolichyl phosphate  (intracellular)
   Genes: MYCGRDRAFT_43945

8. GDPmannose:glycolipid 1,3-alpha-D-mannosyltransferase, EC 2.4.1.132
   GDP(2-) + alpha-D-Mannosyl-beta-D-mannosyl-diacetylchitobiosyldiphosphodolichol <-> beta-D-Mannosyldiacetylchitobiosyldiphosphodolichol + GDP-alpha-D-mannose  (intracellular)
   Genes: Mg61467

9. GDPmannose:chitobiosyldiphosphodolichol beta-D-mannosyltransferase, EC 2.4.1.142
   GDP(2-) + beta-D-Mannosyldiacetylchitobiosyldiphosphodolichol <-> N,N'-Diacetylchitobiosyldiphosphodolichol + GDP-alpha-D-mannose  (intracellular)
   Genes: Mg84326

10. UDP-N-acetyl-D-glucosamine:N-acetyl-D-glucosaminyl diphosphodolichol N-acetyl-D-glucosaminyltransferase, EC 2.4.1.141
   H(+) + UDP + N,N'-Diacetylchitobiosyldiphosphodolichol <-> UDP-N-acetyl-alpha-D-glucosamine(2-) + N-Acetyl-D-glucosaminyldiphosphodolichol  (intracellular)
   Genes: MYCGRDRAFT_50695 or MYCGRDRAFT_65316

11. GDP-mannose:glycolipid 1,2-alpha-D-mannosyltransferase, EC 2.4.1.131
   GDP-alpha-D-mannose + MNXM9296 <-> GDP(2-) + MNXM9326  (intracellular)
   Genes: ALG

12. GDP-D-mannose:D-Man-alpha-(1->3)-D-Man-beta-(1->4)-D-GlcNAc-beta-(1->4)-D-GlcNAc-diphosphodolichol alpha-6-mannosyltransferase, EC 2.4.1.257
   GDP(2-) + MNXM9296 <-> alpha-D-Mannosyl-beta-D-mannosyl-diacetylchitobiosyldiphosphodolichol + GDP-alpha-D-mannose  (intracellular)
   Genes: Mg61467

13. R05976_c, EC 2.4.99.18
   Dolichyl diphosphate + MNXM9288 <-> Protein asparagine + MNXM9308  (intracellular)
   Genes: MYCGRDRAFT_98525 or MYCGRDRAFT_53096 or MYCGRDRAFT_69582 or MYCGRDRAFT_73380 or mg74783 or MYCGRDRAFT_86073

Genes: MYCGRDRAFT_50695, MYCGRDRAFT_65316, MYCGRDRAFT_109480, MYCGRDRAFT_48084, AMN8, MgAMN9, MgAMN5, MgAMN3, MgAMN10, MgAMN4, ALG, MYCGRDRAFT_98525, MYCGRDRAFT_53096, MYCGRDRAFT_69582, MYCGRDRAFT_73380, mg74783, MYCGRDRAFT_86073, Mg61467, Mg84326, MYCGRDRAFT_43945, MYCGRDRAFT_70208

Subsystem: Various types of N-glycan biosynthesis